Phytohormone action > strigolactone > biosynthesis
Actinidia chinensis, MapMan bin assignment (PLAZA 5.0)

Identifier: 11.9.1
Parent bin: Phytohormone action > strigolactone
Child terms with annotated genes: Phytohormone action > strigolactone > biosynthesis > carotenoid isomerase (DWARF27) (2); Phytohormone action > strigolactone > biosynthesis > carotenoid cleavage dioxygenase (CCD7) (2); Phytohormone action > strigolactone > biosynthesis > carotenoid cleavage dioxygenase (CCD8) (2); Phytohormone action > strigolactone > biosynthesis > monooxygenase (MAX1) (1); Phytohormone action > strigolactone > biosynthesis > oxidoreductase (LBO) (1)

Phytohormone action > strigolactone > biosynthesis > carotenoid isomerase (DWARF27) (2):
Actinidia09097, Actinidia24930

Phytohormone action > strigolactone > biosynthesis > carotenoid cleavage dioxygenase (CCD7) (2):
Actinidia22779 Actinidia22834

Phytohormone action > strigolactone > biosynthesis > carotenoid cleavage dioxygenase (CCD8) (2):
- Actinidia13335
- Actinidia30277

Phytohormone action > strigolactone > biosynthesis > monooxygenase (MAX1) (1):
Actinidia14723

Phytohormone action > strigolactone > biosynthesis > oxidoreductase (LBO) (1):
Actinidia40272
